A KEGG organism pathway
Organism: Atlantibacter subterraneus (Prokaryotes > Bacteria > Enterobacteria > Atlantibacter)
The steps and any description are KEGG's general ones. This genome's genes are matched to them by orthology.

Reaction sequence 1
1) Chorismate <=> Isochorismate (R01717, EC 5.4.4.2). Catalysed by isochorismate synthase: entC (NLZ15_06650); menaquinone-specific isochorismate synthase: menF (NLZ15_15280).
2) Isochorismate => 2-Succinyl-5-enolpyruvyl-6-hydroxy-3-cyclohexene-1-carboxylate. Isochorismate + 2-Oxoglutarate <=> 2-Succinyl-5-enolpyruvyl-6-hydroxy-3-cyclohexene-1-carboxylate + CO2 (R08165, EC 2.2.1.9). Catalysed by 2-succinyl-5-enolpyruvyl-6-hydroxy-3-cyclohexene-1-carboxylate synthase: menD (NLZ15_15275).
3) 2-Succinyl-5-enolpyruvyl-6-hydroxy-3-cyclohexene-1-carboxylate => (1R,6R)-6-Hydroxy-2-succinylcyclohexa-2,4-diene-1-carboxylate. 2-Succinyl-5-enolpyruvyl-6-hydroxy-3-cyclohexene-1-carboxylate <=> (1R,6R)-6-Hydroxy-2-succinylcyclohexa-2,4-diene-1-carboxylate + Pyruvate (R08166, EC 4.2.99.20). Catalysed by 2-succinyl-6-hydroxy-2,4-cyclohexadiene-1-carboxylate synthase: menH (NLZ15_15270).
4) (1R,6R)-6-Hydroxy-2-succinylcyclohexa-2,4-diene-1-carboxylate => 2-Succinylbenzoate. 2-Succinylbenzoate + H2O <=> (1R,6R)-6-Hydroxy-2-succinylcyclohexa-2,4-diene-1-carboxylate (R04031, EC 4.2.1.113). Catalysed by o-succinylbenzoate synthase: menC (NLZ15_15260).
5) 2-Succinylbenzoate => 2-Succinylbenzoyl-CoA. ATP + 2-Succinylbenzoate + CoA <=> AMP + Diphosphate + 2-Succinylbenzoyl-CoA (R04030, EC 6.2.1.26). Catalysed by o-succinylbenzoate---CoA ligase: menE (NLZ15_15255).
6) 2-Succinylbenzoyl-CoA <=> 1,4-Dihydroxy-2-naphthoyl-CoA. 2-Succinylbenzoyl-CoA <=> 1,4-Dihydroxy-2-naphthoyl-CoA + H2O (R07263, EC 4.1.3.36). Catalysed by naphthoate synthase: menB (NLZ15_15265).
7) 1,4-Dihydroxy-2-naphthoyl-CoA => 1,4-Dihydroxy-2-naphthoate. 1,4-Dihydroxy-2-naphthoyl-CoA + H2O <=> 1,4-Dihydroxy-2-naphthoate + CoA (R07262, EC 3.1.2.28). Catalysed by 1,4-dihydroxy-2-naphthoyl-CoA hydrolase: menI (NLZ15_12000).
8) 1,4-Dihydroxy-2-naphthoate + all-trans-Polyprenyl diphosphate => Demethylmenaquinol. all-trans-Polyprenyl diphosphate + 1,4-Dihydroxy-2-naphthoate <=> Demethylmenaquinol + Diphosphate + CO2 (R10757, EC 2.5.1.74). Catalysed by 1,4-dihydroxy-2-naphthoate polyprenyltransferase: menA (NLZ15_21580).
9) Demethylmenaquinol => Menaquinol. Demethylmenaquinol + S-Adenosyl-L-methionine <=> Menaquinol + S-Adenosyl-L-homocysteine (R09736, EC 2.1.1.163). Catalysed by demethylmenaquinone methyltransferase / 2-methoxy-6-polyprenyl-1,4-benzoquinol methylase: ubiE (NLZ15_21100).

Reaction sequence 2
1) Chorismate <=> 4-Hydroxybenzoate. 4-Hydroxybenzoate + Pyruvate <=> Chorismate (R01302, EC 4.1.3.40). Catalysed by chorismate lyase: ubiC (NLZ15_20650).
2) 4-Hydroxybenzoate + all-trans-Polyprenyl diphosphate => 4-Hydroxy-3-polyprenylbenzoate. all-trans-Polyprenyl diphosphate + 4-Hydroxybenzoate <=> 4-Hydroxy-3-polyprenylbenzoate + Diphosphate (R05000, EC 2.5.1.39). Catalysed by 4-hydroxybenzoate polyprenyltransferase: ubiA (NLZ15_20645).
3) 4-Hydroxy-3-polyprenylbenzoate => 2-Polyprenylphenol. 2-Polyprenylphenol + CO2 <=> 4-Hydroxy-3-polyprenylbenzoate (R04985, EC 4.1.1.98). Catalysed by 4-hydroxy-3-polyprenylbenzoate decarboxylase: ubiD (NLZ15_21060); flavin prenyltransferase: NLZ15_04380, NLZ15_15490.
4) 2-Polyprenylphenol => 2-Polyprenyl-6-hydroxyphenol. 2-Polyprenylphenol + NADPH + H+ + Oxygen <=> 2-Polyprenyl-6-hydroxyphenol + NADP+ + H2O (R08768, EC 1.14.13.240). Catalysed by 2-polyprenylphenol 6-hydroxylase: ubiI (NLZ15_03695).
5) 2-Polyprenyl-6-hydroxyphenol => 2-Polyprenyl-6-methoxyphenol. 2-Polyprenyl-6-hydroxyphenol + S-Adenosyl-L-methionine <=> 2-Polyprenyl-6-methoxyphenol + S-Adenosyl-L-homocysteine (R08769, EC 2.1.1.222). Catalysed by 2-polyprenyl-6-hydroxyphenyl methylase / 3-demethylubiquinone-9 3-methyltransferase: ubiG (NLZ15_15175).
6) 2-Polyprenyl-6-methoxyphenol => 2-Methoxy-6-all-trans-polyprenyl-1,4-benzoquinol. 2-Polyprenyl-6-methoxyphenol + Oxygen <=> 2-Methoxy-6-all-trans-polyprenyl-1,4-benzoquinol + H2O (R12658, EC 1.14.13.-). Catalysed by 2-octaprenyl-6-methoxyphenol hydroxylase: ubiH (NLZ15_03690).
7) 2-Methoxy-6-all-trans-polyprenyl-1,4-benzoquinol => 5-Methoxy-2-methyl-3-(all-trans-polyprenyl)benzene-1,4-diol. S-Adenosyl-L-methionine + 2-Methoxy-6-all-trans-polyprenyl-1,4-benzoquinol <=> S-Adenosyl-L-homocysteine + 5-Methoxy-2-methyl-3-(all-trans-polyprenyl)benzene-1,4-diol (R09737, EC 2.1.1.201). Catalysed by demethylmenaquinone methyltransferase / 2-methoxy-6-polyprenyl-1,4-benzoquinol methylase: ubiE.
8) 5-Methoxy-2-methyl-3-(all-trans-polyprenyl)benzene-1,4-diol => 3-Demethylubiquinol. 5-Methoxy-2-methyl-3-(all-trans-polyprenyl)benzene-1,4-diol + Reduced acceptor + Oxygen <=> 3-Demethylubiquinol + Acceptor + H2O (R12067, EC 1.14.99.60). Catalysed by 3-demethoxyubiquinol 3-hydroxylase: ubiF (NLZ15_06955).
9) 3-Demethylubiquinol => Ubiquinol. S-Adenosyl-L-methionine + 3-Demethylubiquinol <=> S-Adenosyl-L-homocysteine + Ubiquinol (R12657, EC 2.1.1.64). Catalysed by 2-polyprenyl-6-hydroxyphenyl methylase / 3-demethylubiquinone-9 3-methyltransferase: ubiG.

Reaction sequence 3
1) Chorismate <=> 4-Hydroxybenzoate. Reaction R01302 (ubiC), as in step 1 of reaction sequence 2.
2) 4-Hydroxybenzoate + all-trans-Polyprenyl diphosphate => 4-Hydroxy-3-polyprenylbenzoate. Reaction R05000 (ubiA), as in step 2 of reaction sequence 2.
3) 4-Hydroxy-3-polyprenylbenzoate => 2-Polyprenylphenol. Reaction R04985 (ubiD, NLZ15_04380, NLZ15_15490), as in step 3 of reaction sequence 2.
4) 2-Polyprenylphenol => 2-Polyprenyl-6-hydroxyphenol. 2-Polyprenylphenol + Prephenate + Acceptor <=> 2-Polyprenyl-6-hydroxyphenol + Phenylpyruvate + CO2 + Reduced acceptor (R13439, EC 1.97.1.15). Catalysed by 2-(all-trans-polyprenyl)phenol 6-hydroxylase (prephenate) UbiU: NLZ15_19465; 2-(all-trans-polyprenyl)phenol 6-hydroxylase (prephenate) UbiV: NLZ15_19470.
5) 2-Polyprenyl-6-hydroxyphenol => 2-Polyprenyl-6-methoxyphenol. Reaction R08769 (ubiG), as in step 5 of reaction sequence 2.
6) 2-Polyprenyl-6-methoxyphenol => 2-Methoxy-6-all-trans-polyprenyl-1,4-benzoquinol. 2-Polyprenyl-6-methoxyphenol + Prephenate + Acceptor <=> 2-Methoxy-6-all-trans-polyprenyl-1,4-benzoquinol + Phenylpyruvate + CO2 + Reduced acceptor (R13440, EC 1.97.1.15). Catalysed by 2-(all-trans-polyprenyl)phenol 6-hydroxylase (prephenate) UbiU: NLZ15_19465; 2-(all-trans-polyprenyl)phenol 6-hydroxylase (prephenate) UbiV: NLZ15_19470.
7) 2-Methoxy-6-all-trans-polyprenyl-1,4-benzoquinol => 5-Methoxy-2-methyl-3-(all-trans-polyprenyl)benzene-1,4-diol. Reaction R09737 (ubiE), as in step 7 of reaction sequence 2.
8) 5-Methoxy-2-methyl-3-(all-trans-polyprenyl)benzene-1,4-diol => 3-Demethylubiquinol. 5-Methoxy-2-methyl-3-(all-trans-polyprenyl)benzene-1,4-diol + Prephenate + Acceptor <=> 3-Demethylubiquinol + Phenylpyruvate + CO2 + Reduced acceptor (R13441, EC 1.97.1.15). Catalysed by 2-(all-trans-polyprenyl)phenol 6-hydroxylase (prephenate) UbiU: NLZ15_19465; 2-(all-trans-polyprenyl)phenol 6-hydroxylase (prephenate) UbiV: NLZ15_19470.
9) 3-Demethylubiquinol => Ubiquinol. Reaction R12657 (ubiG), as in step 9 of reaction sequence 2.

Further reactions
- Phylloquinone => Phylloquinol. Phylloquinone + NADH + H+ <=> Phylloquinol + NAD+ (R03816, EC 1.6.5.2). Catalysed by NAD(P)H dehydrogenase (quinone): NLZ15_18045; NAD(P)H dehydrogenase (quinone): wrbA (NLZ15_08350); NAD(P)H dehydrogenase (quinone): NLZ15_19880.
- Links 2-Polyprenyl-3-methyl-6-methoxy-1,4-benzoquinone and 2-Polyprenyl-3-methyl-5-hydroxy-6-methoxy-1,4-benzoquinone. 2-Polyprenyl-3-methyl-6-methoxy-1,4-benzoquinone + Reduced acceptor + Oxygen <=> 2-Polyprenyl-3-methyl-5-hydroxy-6-methoxy-1,4-benzoquinone + Acceptor + H2O (R08775, EC 1.14.13.-). Catalysed by 3-demethoxyubiquinol 3-hydroxylase: ubiF.
- Menaquinone => Menaquinol. Menaquinone + H+ + NADH <=> Menaquinol + NAD+ (R02964, EC 1.6.5.2). Catalysed by NAD(P)H dehydrogenase (quinone): NLZ15_18045; NAD(P)H dehydrogenase (quinone): wrbA; NAD(P)H dehydrogenase (quinone): NLZ15_19880.
- 2-Polyprenyl-6-methoxyphenol + Oxygen <=> 2-Polyprenyl-6-methoxy-1,4-benzoquinone + H2O (R08773, EC 1.14.13.-). Catalysed by 2-octaprenyl-6-methoxyphenol hydroxylase: ubiH.
- 2-Polyprenyl-6-methoxy-1,4-benzoquinone + S-Adenosyl-L-methionine <=> 2-Polyprenyl-3-methyl-6-methoxy-1,4-benzoquinone + S-Adenosyl-L-homocysteine (R08774). Catalysed by demethylmenaquinone methyltransferase / 2-methoxy-6-polyprenyl-1,4-benzoquinol methylase: ubiE.

Other genes on the map
- NLZ15_19460: SCP2 domain-containing protein [K24843]

The pathway described above: Ubiquinone and other terpenoid-quinone biosynthesis - Atlantibacter subterraneus
KEGG pathway asub00130
Class: Metabolism > Metabolism of cofactors and vitamins

Modules complete in this genome
- Menaquinone biosynthesis, chorismate (+ polyprenyl-PP) => menaquinol (M00116)
- Ubiquinone biosynthesis, prokaryotes, chorismate (+ polyprenyl-PP) => ubiquinol (M00117)
- Ubiquinone biosynthesis, O2-independent, prokaryotes, chorismate (+ polyprenyl-PP) => ubiquinol (M00989)
